Dimethylallyl diphosphate biosynthesis in Reinekea marinisedimentorum

Class: Isoprenoid biosynthesis. Proteins placed by automatic annotation (unreviewed entries).

Sub-pathway: dimethylallyl diphosphate from (2E)-4-hydroxy-3-methylbutenyl diphosphate
Step 1 of 1: 4-hydroxy-3-methylbut-2-enyl diphosphate reductase (EC 1.17.7.4). Genes: ispH (BCF53_12427, A0A4R3HUP4)
  isopentenyl diphosphate + 2 oxidized [2Fe-2S]-[ferredoxin] + H2O = (2E)-4-hydroxy-3-methylbut-2-enyl diphosphate + 2 reduced [2Fe-2S]-[ferredoxin] + 2 H(+) [RHEA:24488]
  dimethylallyl diphosphate + 2 oxidized [2Fe-2S]-[ferredoxin] + H2O = (2E)-4-hydroxy-3-methylbut-2-enyl diphosphate + 2 reduced [2Fe-2S]-[ferredoxin] + 2 H(+) [RHEA:24825]
